# Complement C3 (C3, UniProt Q80XP1)

Organism: Mus musculus

## Function
C3 plays a central role in the activation of the complement system. Its processing by C3 convertase is the central reaction in both classical and alternative complement pathways. After activation C3b can bind covalently, via its reactive thioester, to cell surface carbohydrates or immune aggregates.

## Reactions it takes part in
Complement C3 => Complement C3a + Complement C3b

## Regulation
Fb,C3 with H2O activates (+) Complement C3
[MBL2,MASP1,MASP2 complex:Carbohydrate] activates (+) Complement C3
C3C5 convertase (1) activates (+) Complement C3
C3C5 convertase (2) activates (+) Complement C3
Complement C3 activates (+) [Water:Complement C3]
Water activates (+) [Water:Complement C3]
Complement C3 activates (+) Complement C3
[Water:Complement C3] activates (+) [Complement factor B:Complement C3:Water]
Complement factor B activates (+) [Complement factor B:Complement C3:Water]
Magnesium activates (+) [Complement factor B:Complement C3:Water]
[Complement factor B:Complement C3:Water] activates (+) [Complement factor B:Complement C3b]
[Complement factor B:Complement C3:Water] activates (+) Complement C3a